Coenzyme metabolism > tetrapyrrol biosynthesis
Sorghum bicolor, MapMan bin assignment (PLAZA 5.0)

Identifier: 7.12
Parent bin: Coenzyme metabolism
Child terms with annotated genes: Coenzyme metabolism > tetrapyrrol biosynthesis > 5-aminolevulinic acid formation (7); Coenzyme metabolism > tetrapyrrol biosynthesis > uroporphyrinogen III formation (4); Coenzyme metabolism > tetrapyrrol biosynthesis > siroheme biosynthesis (2); Coenzyme metabolism > tetrapyrrol biosynthesis > protoporphyrin IX formation (6); Coenzyme metabolism > tetrapyrrol biosynthesis > heme biosynthesis and modification (7)

Coenzyme metabolism > tetrapyrrol biosynthesis > 5-aminolevulinic acid formation (7):
LOC110430175, LOC8064651, LOC8067086, LOC8068257, LOC8070575, LOC8073256, LOC8079551

Coenzyme metabolism > tetrapyrrol biosynthesis > uroporphyrinogen III formation (4):
LOC8076112, LOC8057650, LOC110431267, LOC8077172

Coenzyme metabolism > tetrapyrrol biosynthesis > siroheme biosynthesis (2):
LOC8081646, LOC8084878

Coenzyme metabolism > tetrapyrrol biosynthesis > protoporphyrin IX formation (6):
LOC8054902, LOC8063950, LOC8077971, LOC8078135, LOC8082327, LOC8085159

Coenzyme metabolism > tetrapyrrol biosynthesis > heme biosynthesis and modification (7):
LOC8064288, LOC8064655, LOC8065066, LOC8065071, LOC8077102, LOC8081332, LOC8085179
